Coenzyme A biosynthesis in Gemmatimonas groenlandica

Class: Cofactor biosynthesis. Proteins placed by automatic annotation (unreviewed entries).

Sub-pathway: CoA from (R)-pantothenate
Step 1 of 5: pantothenate kinase (EC 2.7.1.33). Genes: coaX (HKW67_06415, A0A6M4IK98)
  (R)-pantothenate + ATP = (R)-4'-phosphopantothenate + ADP + H(+) [RHEA:16373]
Step 3 of 5: phosphopantothenoylcysteine decarboxylase (EC 4.1.1.36); phosphopantothenate--cysteine ligase (CTP) (EC 6.3.2.5). Genes: coaBC (HKW67_05610, A0A6M4IIU8)
  N-[(R)-4-phosphopantothenoyl]-L-cysteine + H(+) = (R)-4'-phosphopantetheine + CO2 [RHEA:16793]
  (R)-4'-phosphopantothenate + L-cysteine + CTP = N-[(R)-4-phosphopantothenoyl]-L-cysteine + CMP + diphosphate + H(+) [RHEA:19397]
Step 4 of 5: pantetheine-phosphate adenylyltransferase (EC 2.7.7.3). Genes: coaD (HKW67_04915, A0A6M4IPU6)
  (R)-4'-phosphopantetheine + ATP + H(+) = 3'-dephospho-CoA + diphosphate [RHEA:19801]
Step 5 of 5: dephospho-CoA kinase (EC 2.7.1.24). Genes: coaE (HKW67_11115, A0A6M4IPX1)
  3'-dephospho-CoA + ATP = ADP + CoA + H(+) [RHEA:18245]
